Adenosylcobalamin biosynthesis in Bartonella tamiae Th239

Class: Cofactor biosynthesis. Proteins placed by automatic annotation (unreviewed entries).

Sub-pathway: cob(II)yrinate a,c-diamide from precorrin-2 (aerobic route)
Step 9 of 10: hydrogenobyrinic acid a,c-diamide synthase (glutamine-hydrolyzing) (EC 6.3.5.9). Genes: cobB (ME5_01472, J0QSV5)
  hydrogenobyrinate + 2 L-glutamine + 2 ATP + 2 H2O = hydrogenobyrinate a,c-diamide + 2 L-glutamate + 2 ADP + 2 phosphate + 2 H(+) [RHEA:12544]

Sub-pathway: cob(II)yrinate a,c-diamide from sirohydrochlorin (anaerobic route)
Step 6 of 10: cobalt-precorrin-5B (C(1))-methyltransferase (EC 2.1.1.195). Genes: cbiD (ME5_01474, J0ZKQ6)
  Co-precorrin-5B + S-adenosyl-L-methionine = Co-precorrin-6A + S-adenosyl-L-homocysteine [RHEA:26285]

Sub-pathway: adenosylcobalamin from cob(II)yrinate a,c-diamide
Step 2 of 7: corrinoid adenosyltransferase (EC 2.5.1.17). Genes: ME5_00324 (J1K0Q2)
  2 cob(II)yrinate a,c diamide + reduced [electron-transfer flavoprotein] + 2 ATP = 2 adenosylcob(III)yrinate a,c-diamide + 2 triphosphate + oxidized [electron-transfer flavoprotein] + 3 H(+) [RHEA:11528]
  2 cob(II)alamin + reduced [electron-transfer flavoprotein] + 2 ATP = 2 adenosylcob(III)alamin + 2 triphosphate + oxidized [electron-transfer flavoprotein] + 3 H(+) [RHEA:28671]
Step 2 of 7: corrinoid adenosyltransferase (EC 2.5.1.17). Genes: ME5_01481 (J1JWI9)
  2 cob(II)alamin + reduced [electron-transfer flavoprotein] + 2 ATP = 2 adenosylcob(III)alamin + 2 triphosphate + oxidized [electron-transfer flavoprotein] + 3 H(+) [RHEA:28671]
  2 cob(II)yrinate a,c diamide + reduced [electron-transfer flavoprotein] + 2 ATP = 2 adenosylcob(III)yrinate a,c-diamide + 2 triphosphate + oxidized [electron-transfer flavoprotein] + 3 H(+) [RHEA:11528]
Step 5 of 7: adenosylcobinamide-phosphate guanylyltransferase (EC 2.7.7.62); adenosylcobinamide kinase (EC 2.7.1.156). Genes: ME5_01484 (J0ZKR4)
  adenosylcob(III)inamide phosphate + GTP + H(+) = adenosylcob(III)inamide-GDP + diphosphate [RHEA:22712]
  adenosylcob(III)inamide + GTP = adenosylcob(III)inamide phosphate + GDP + H(+) [RHEA:15765]
  adenosylcob(III)inamide + ATP = adenosylcob(III)inamide phosphate + ADP + H(+) [RHEA:15769]
Step 7 of 7: adenosylcobinamide-GDP ribazoletransferase (EC 2.7.8.26). Genes: cobS (ME5_01291, J1JVY8)
  alpha-ribazole 5'-phosphate + adenosylcob(III)inamide-GDP = adenosylcob(III)alamin 5'-phosphate + GMP + H(+) [RHEA:23560]
  alpha-ribazole + adenosylcob(III)inamide-GDP = adenosylcob(III)alamin + GMP + H(+) [RHEA:16049]

Not placed at a step:
Other members. Genes: ME5_01377 (J0QSI0), ME5_01380 (J0QZZ7), cobD (ME5_01470, J0R0B3), ME5_01475 (J0R0B7), cobQ (ME5_01485, J0R0C5), ME5_01378 (J1JV28), ME5_01376 (J1JW66), ME5_01476 (J1JWI5)
